L-serine biosynthesis in Melittangium boletus DSM 14713

Class: Amino-acid biosynthesis. Proteins placed by automatic annotation (unreviewed entries).

Sub-pathway: L-serine from 3-phospho-D-glycerate
Step 1 of 3: phosphoglycerate dehydrogenase (EC 1.1.1.95); 2-oxoglutarate reductase (EC 1.1.1.399). Genes: MEBOL_002018 (A0A250I9M0)
  (2R)-3-phosphoglycerate + NAD(+) = 3-phosphooxypyruvate + NADH + H(+) [RHEA:12641]
  (R)-2-hydroxyglutarate + NAD(+) = 2-oxoglutarate + NADH + H(+) [RHEA:49612]
Step 2 of 3: phosphoserine transaminase (EC 2.6.1.52). Genes: serC (MEBOL_005854, A0A250IMI2)
  O-phospho-L-serine + 2-oxoglutarate = 3-phosphooxypyruvate + L-glutamate [RHEA:14329]
  4-(phosphooxy)-L-threonine + 2-oxoglutarate = (R)-3-hydroxy-2-oxo-4-phosphooxybutanoate + L-glutamate [RHEA:16573]
Step 3 of 3: phosphoserine phosphatase (EC 3.1.3.3). Genes: MEBOL_004530 (A0A250IIH1)
  O-phospho-L-serine + H2O = L-serine + phosphate [RHEA:21208]
  O-phospho-D-serine + H2O = D-serine + phosphate [RHEA:24873]
